A KEGG organism pathway
Organism: Corynebacterium sp. SCR221107 (Prokaryotes > Bacteria > Actinomycetota > Corynebacterium)
Projected from a reference pathway through KEGG orthologs, so not all of it need apply to this organism.

Genes:
* PAB09_03365: UvrD-helicase domain-containing protein [K03657; EC 5.6.2.4]
* PAB09_03380: ATP-dependent DNA helicase UvrD2 [K03657; EC 5.6.2.4]
* PAB09_04350: UvrD-helicase domain-containing protein [K03657; EC 5.6.2.4]
* xseA (PAB09_05005): (GenBank) exodeoxyribonuclease VII large subunit [K03601; EC 3.1.11.6]
* PAB09_05000: exodeoxyribonuclease VII small subunit [K03602; EC 3.1.11.6]
* PAB09_10060: single-stranded DNA-binding protein [K03111]
* PAB09_12550: single-stranded DNA-binding protein [K03111]
* dnaE (PAB09_08735): (GenBank) DNA polymerase III subunit alpha [K02337; EC 2.7.7.7]
* dnaN (PAB09_00005): (GenBank) DNA polymerase III subunit beta [K02338; EC 2.7.7.7]
* holA (PAB09_09805): (GenBank) DNA polymerase III subunit delta [K02340; EC 2.7.7.7]
* PAB09_01545: DNA polymerase III subunit delta' [K02341; EC 2.7.7.7]
* PAB09_01325: DNA polymerase III subunit epsilon [K02342; EC 2.7.7.7]
* PAB09_05895: 3'-5' exonuclease [K02342; EC 2.7.7.7]
* PAB09_06080: exonuclease domain-containing protein [K02342; EC 2.7.7.7]
* PAB09_08695: exonuclease domain-containing protein [K02342; EC 2.7.7.7]
* ligA (PAB09_05900): (GenBank) NAD-dependent DNA ligase LigA [K01972; EC 6.5.1.2]

This pathway is Mismatch repair - Corynebacterium sp. SCR221107.
KEGG pathway cors03430
Class: Genetic Information Processing > Replication and repair
